A KEGG organism pathway
Organism: Haliaeetus albicilla (white-tailed eagle) (Eukaryotes > Animals > Birds > Accipitriformes)
Genes are placed on KEGG's reference pathway by orthology. The organism may not use every step.

Reaction sequence 1
Step 1: D-Glucose 1-phosphate => UDP-glucose. UTP + D-Glucose 1-phosphate <=> Diphosphate + UDP-glucose (R00289, EC 2.7.7.9). Catalysed by UTP--glucose-1-phosphate uridylyltransferase: UGP2 (104314526).
Step 2: UDP-glucose => UDP-glucuronate. UDP-glucose + H2O + 2 NAD+ <=> UDP-glucuronate + 2 NADH + 2 H+ (R00286, EC 1.1.1.22). Catalysed by UDPglucose 6-dehydrogenase: UGDH (104323212).
Step 3: UDP-glucuronate <=> beta-D-Glucuronoside. UDP-glucuronate + ROH <=> UDP + beta-D-Glucuronoside (R01383, EC 2.4.1.17). Catalysed by glucuronosyltransferase: UGT1A1 (104314572), 104325489, 104312938, 104317153, 104317156.
Step 4: beta-D-Glucuronoside => D-Glucuronate. H2O + beta-D-Glucuronoside <=> D-Glucuronate + Alcohol (R01478, EC 3.2.1.31). Catalysed by klotho: KL (104321513).
Step 5: D-Glucuronate <=> L-Gulonate. L-Gulonate + NADP+ <=> D-Glucuronate + NADPH + H+ (R01481, EC 1.1.1.2). Catalysed by alcohol dehydrogenase (NADP+): AKR1A1 (104326019).
Step 6: L-Gulonate <=> L-Gulono-1,4-lactone. L-Gulono-1,4-lactone + H2O <=> L-Gulonate (R02933, EC 3.1.1.17). Catalysed by gluconolactonase: 104320143, 104320144.
Step 7: L-Gulono-1,4-lactone => Ascorbate. L-Gulono-1,4-lactone + Oxygen <=> L-xylo-Hexulonolactone + Hydrogen peroxide (R03184, EC 1.1.3.8). Catalysed by L-gulonolactone oxidase: 104315314. Then: Ascorbate <=> L-xylo-Hexulonolactone (R00647). Non-enzymatic. Alternatively: L-Gulono-1,4-lactone + Oxygen <=> Ascorbate + Hydrogen peroxide (R10053, EC 1.1.3.8). Catalysed by L-gulonolactone oxidase: 104315314.

Further reactions
* UDP-glucuronate => D-Glucuronate. UDP-glucuronate + H2O <=> UDP + D-Glucuronate (R08615, EC 2.4.1.17). Catalysed by glucuronosyltransferase: UGT1A1, 104325489, 104312938, 104317153, 104317156.
* D-Glucuronolactone <=> D-Glucarate. D-Glucuronolactone + NAD+ + 2 H2O <=> D-Glucarate + NADH + H+ (R02957, EC 1.2.1.3). Catalysed by aldehyde dehydrogenase (NAD+): ALDH2 (104317070); aldehyde dehydrogenase family 9 member A1: ALDH9A1 (104316564); aldehyde dehydrogenase family 7 member A1: ALDH7A1 (104317702).
* 2,5-Dioxopentanoate <=> 2-Oxoglutarate. 2,5-Dioxopentanoate + NADP+ + H2O <=> 2-Oxoglutarate + NADPH + H+ (R00264, EC 1.2.1.3). Catalysed by aldehyde dehydrogenase (NAD+): ALDH2.

The pathway described above: Ascorbate and aldarate metabolism - Haliaeetus albicilla (white-tailed eagle)
KEGG pathway hald00053
Class: Metabolism > Carbohydrate metabolism
